Gene set: KEGG_ADENYLYL-SULFATE_REDUCTASE_(GLUTATHIONE)
Species: Populus trichocarpa
Database: PlantGSEA
Description: adenylyl-sulfate reductase (glutathione)

Genes (2):
Potri.004G012100, Potri.T104400
